Organism: Miscanthus sinensis
Source: MapMan bin assignment (PLAZA 5.0)

Genes assigned to this bin (3):
- Misin07G299900
- Misin07G334900
- Misin13G116900

MapMan bin: Protein homeostasis > protein quality control > ER Quality Control (ERQC) machinery > BiP chaperone system > ERdj3B-BiP-SDF2 chaperone complex > component SDF2
Identifier: 19.1.1.2.1.3
Parent bin: Protein homeostasis > protein quality control > ER Quality Control (ERQC) machinery > BiP chaperone system > ERdj3B-BiP-SDF2 chaperone complex
